L-kynurenine degradation in Elsinoe batatas

Class: Amino-acid degradation. Proteins placed by automatic annotation (unreviewed entries).

Sub-pathway: L-alanine and anthranilate from L-kynurenine
Step 1 of 1: kynureninase (EC 3.7.1.3). Genes: BNA5 (KVT40_000201, A0A8K0L6X2), BNA5 (KVT40_005163, A0A8K0PGC2)
  L-kynurenine + H2O = anthranilate + L-alanine + H(+) [RHEA:16813]
  3-hydroxy-L-kynurenine + H2O = 3-hydroxyanthranilate + L-alanine + H(+) [RHEA:25143]
